Glycine, serine and threonine metabolism - Mesoplasma tabanidae
KEGG pathway mtab00260
Organism: Mesoplasma tabanidae (Prokaryotes > Bacteria > Mycoplasmatota > Mesoplasma)
The steps and any description are KEGG's general ones. This genome's genes are matched to them by orthology.
Class: Metabolism > Amino acid metabolism

[Reactions]
- Glycine <=> L-Serine. 5,10-Methylenetetrahydrofolate + Glycine + H2O <=> Tetrahydrofolate + L-Serine (R00945, EC 2.1.2.1). Catalysed by glycine hydroxymethyltransferase: glyA (MTABA_v1c01120).
- Dihydrolipoylprotein => Lipoylprotein. Dihydrolipoylprotein + NAD+ <=> Lipoylprotein + NADH + H+ (R03815, EC 1.8.1.4). Catalysed by dihydrolipoyl dehydrogenase: pdhD (MTABA_v1c00400).
- 2-Phospho-D-glycerate <=> 3-Phospho-D-glycerate (R01518, EC 5.4.2.12). Catalysed by 2,3-bisphosphoglycerate-independent phosphoglycerate mutase: gpm (MTABA_v1c05480).
